OMERI04G09670 targets (part 4 of 6)
Oryza meridionalis, PlantRegMap

Method: promoter scan with the factor's binding motif, no further support

Genes with the motif in their promoter, continued:
OMERI05G11360, OMERI05G11380, OMERI05G11470, OMERI05G11480, OMERI05G11510, OMERI05G11520, OMERI05G11540, OMERI05G11570, OMERI05G11580, OMERI05G11620, OMERI05G11700, OMERI05G11720, OMERI05G11730, OMERI05G11740, OMERI05G11760, OMERI05G11800, OMERI05G11810, OMERI05G11820, OMERI05G11840, OMERI05G11860, OMERI05G11940, OMERI05G11960, OMERI05G11980, OMERI05G12000, OMERI05G12010,
OMERI05G12020, OMERI05G12050, OMERI05G12080, OMERI05G12100, OMERI05G12170, OMERI05G12200, OMERI05G12260, OMERI05G12290, OMERI05G12300, OMERI05G12310, OMERI05G12320, OMERI05G12360, OMERI05G12480, OMERI05G12500, OMERI05G12550, OMERI05G12560, OMERI05G12570, OMERI05G12580, OMERI05G12590, OMERI05G12610, OMERI05G12640, OMERI05G12650, OMERI05G12690, OMERI05G12700, OMERI05G12710,
OMERI05G12740, OMERI05G12750, OMERI05G12770, OMERI05G12830, OMERI05G12840, OMERI05G12850, OMERI05G12860, OMERI05G12870, OMERI05G12880, OMERI05G12920, OMERI05G12970, OMERI05G12980, OMERI05G13030, OMERI05G13050, OMERI05G13070, OMERI05G13110, OMERI05G13120, OMERI05G13150, OMERI05G13180, OMERI05G13190, OMERI05G13210, OMERI05G13220, OMERI05G13280, OMERI05G13320, OMERI05G13400,
OMERI05G13410, OMERI05G13440, OMERI05G13490, OMERI05G13500, OMERI05G13510, OMERI05G13540, OMERI05G13550, OMERI05G13560, OMERI05G13580, OMERI05G13600, OMERI05G13620, OMERI05G13660, OMERI05G13690, OMERI05G13700, OMERI05G13710, OMERI05G13720, OMERI05G13750, OMERI05G13840, OMERI05G13850, OMERI05G13860, OMERI05G13870, OMERI05G13880, OMERI05G13890, OMERI05G13900, OMERI05G13910,
OMERI05G13970, OMERI05G14020, OMERI05G14030, OMERI05G14040, OMERI05G14060, OMERI05G14130, OMERI05G14160, OMERI05G14180, OMERI05G14210, OMERI05G14250, OMERI05G14290, OMERI05G14340, OMERI05G14390, OMERI05G14430, OMERI05G14480, OMERI05G14490, OMERI05G14500, OMERI05G14530, OMERI05G14550, OMERI05G14580, OMERI05G14660, OMERI05G14670, OMERI05G14690, OMERI05G14700, OMERI05G14710,
OMERI05G14750, OMERI05G14790, OMERI05G14830, OMERI05G14850, OMERI05G14870, OMERI05G14880, OMERI05G14900, OMERI05G14930, OMERI05G14940, OMERI05G14990, OMERI05G15010, OMERI05G15030, OMERI05G15060, OMERI05G15070, OMERI05G15090, OMERI05G15130, OMERI05G15150, OMERI05G15170, OMERI05G15190, OMERI05G15240, OMERI05G15320, OMERI05G15330, OMERI05G15340, OMERI05G15390, OMERI05G15420,
OMERI05G15430, OMERI05G15450, OMERI05G15460, OMERI05G15470, OMERI05G15480, OMERI05G15500, OMERI05G15510, OMERI05G15520, OMERI05G15550, OMERI05G15600, OMERI05G15610, OMERI05G15650, OMERI05G15680, OMERI05G15690, OMERI05G15720, OMERI05G15730, OMERI05G15750, OMERI05G15820, OMERI05G15840, OMERI05G15870, OMERI05G15950, OMERI05G15960, OMERI05G15970, OMERI05G16000, OMERI05G16010,
OMERI05G16050, OMERI05G16090, OMERI05G16120, OMERI05G16130, OMERI05G16160, OMERI05G16170, OMERI05G16190, OMERI05G16200, OMERI05G16240, OMERI05G16270, OMERI05G16280, OMERI05G16290, OMERI05G16320, OMERI05G16330, OMERI05G16340, OMERI05G16370, OMERI05G16400, OMERI05G16420, OMERI05G16430, OMERI05G16440, OMERI05G16450, OMERI05G16500, OMERI05G16510, OMERI05G16520, OMERI05G16530,
OMERI05G16560, OMERI05G16600, OMERI05G16620, OMERI05G16630, OMERI05G16650, OMERI05G16660, OMERI05G16700, OMERI05G16740, OMERI05G16750, OMERI05G16780, OMERI05G16820, OMERI05G16830, OMERI05G16850, OMERI05G16860, OMERI05G16910, OMERI05G16930, OMERI05G16950, OMERI05G16970, OMERI05G16990, OMERI05G17040, OMERI05G17050, OMERI05G17090, OMERI05G17100, OMERI05G17110, OMERI05G17140,
OMERI05G17170, OMERI05G17190, OMERI05G17220, OMERI05G17270, OMERI05G17310, OMERI05G17330, OMERI05G17340, OMERI05G17360, OMERI05G17370, OMERI05G17390, OMERI05G17410, OMERI05G17420, OMERI05G17440, OMERI05G17450, OMERI05G17490, OMERI05G17520, OMERI05G17530, OMERI05G17660, OMERI05G17710, OMERI05G17720, OMERI05G17740, OMERI05G17750, OMERI05G17790, OMERI05G17800, OMERI05G17820,
OMERI05G17950, OMERI05G17960, OMERI05G18000, OMERI05G18030, OMERI05G18050, OMERI05G18090, OMERI05G18120, OMERI05G18130, OMERI05G18170, OMERI05G18180, OMERI05G18220, OMERI05G18280, OMERI05G18360, OMERI05G18520, OMERI05G18530, OMERI05G18630, OMERI05G18640, OMERI05G18650, OMERI05G18660, OMERI05G18670, OMERI05G18680, OMERI05G18700, OMERI05G18710, OMERI05G18720, OMERI05G18730,
OMERI05G18790, OMERI05G18810, OMERI05G18820, OMERI05G18870, OMERI05G18900, OMERI05G18960, OMERI05G18970, OMERI05G19030, OMERI05G19080, OMERI05G19130, OMERI05G19140, OMERI05G19150, OMERI05G19160, OMERI05G19170, OMERI05G19190, OMERI05G19210, OMERI05G19230, OMERI05G19260, OMERI05G19290, OMERI05G19300, OMERI05G19310, OMERI05G19340, OMERI05G19350, OMERI05G19430, OMERI05G19440,
OMERI05G19450, OMERI05G19460, OMERI05G19470, OMERI05G19480, OMERI05G19500, OMERI05G19510, OMERI05G19540, OMERI05G19560, OMERI05G19580, OMERI05G19650, OMERI05G19670, OMERI05G19690, OMERI05G19700, OMERI05G19710, OMERI05G19740, OMERI05G19820, OMERI05G19830, OMERI05G19840, OMERI05G19850, OMERI05G19860, OMERI05G19870, OMERI05G19950, OMERI05G19970, OMERI05G19990, OMERI05G20010,
OMERI05G20040, OMERI05G20050, OMERI05G20060, OMERI05G20140, OMERI05G20150, OMERI05G20160, OMERI05G20170, OMERI05G20190, OMERI05G20200, OMERI05G20210, OMERI05G20240, OMERI05G20250, OMERI05G20270, OMERI05G20280, OMERI05G20300, OMERI05G20310, OMERI05G20330, OMERI05G20340, OMERI05G20420, OMERI05G20440, OMERI05G20460, OMERI05G20470, OMERI05G20480, OMERI05G20490, OMERI05G20510,
OMERI05G20540, OMERI05G20550, OMERI05G20560, OMERI05G20610, OMERI05G20660, OMERI05G20680, OMERI05G20690, OMERI05G20700, OMERI05G20710, OMERI05G20860, OMERI05G20870, OMERI05G20880, OMERI05G20890, OMERI05G20940, OMERI05G20950, OMERI05G20990, OMERI05G21000, OMERI05G21060, OMERI05G21080, OMERI05G21100, OMERI05G21200, OMERI05G21230, OMERI05G21240, OMERI05G21250, OMERI05G21300,
OMERI05G21320, OMERI05G21330, OMERI05G21370, OMERI05G21380, OMERI05G21390, OMERI05G21400, OMERI05G21430, OMERI05G21460, OMERI05G21490, OMERI05G21520, OMERI05G21530, OMERI05G21560, OMERI05G21590, OMERI05G21600, OMERI05G21610, OMERI05G21620, OMERI05G21680, OMERI05G21740, OMERI05G21750, OMERI05G21780, OMERI05G21790, OMERI05G21820, OMERI05G21940, OMERI05G21960, OMERI05G21980,
OMERI05G21990, OMERI05G22000, OMERI05G22010, OMERI05G22020, OMERI05G22070, OMERI05G22090, OMERI05G22100, OMERI05G22110, OMERI05G22150, OMERI05G22170, OMERI05G22180, OMERI05G22200, OMERI05G22240, OMERI05G22250, OMERI05G22270, OMERI05G22280, OMERI05G22300, OMERI05G22340, OMERI05G22360, OMERI05G22370, OMERI05G22420, OMERI05G22430, OMERI05G22450, OMERI05G22510, OMERI05G22540,
OMERI05G22580, OMERI05G22590, OMERI05G22600, OMERI05G22630, OMERI05G22640, OMERI05G22670, OMERI05G22680, OMERI05G22700, OMERI05G22730, OMERI05G22780, OMERI05G22800, OMERI05G22810, OMERI05G22830, OMERI05G22850, OMERI05G22890, OMERI05G22910, OMERI05G22940, OMERI05G22950, OMERI05G23000, OMERI05G23010, OMERI05G23030, OMERI05G23070, OMERI05G23080, OMERI05G23110, OMERI05G23120,
OMERI05G23140, OMERI05G23150, OMERI05G23290, OMERI05G23320, OMERI05G23360, OMERI05G23370, OMERI05G23380, OMERI05G23410, OMERI05G23430, OMERI05G23490, OMERI05G23500, OMERI05G23510, OMERI05G23540, OMERI05G23560, OMERI05G23650, OMERI05G23680, OMERI05G23700, OMERI05G23730, OMERI05G23770, OMERI05G23780, OMERI05G23800, OMERI05G23840, OMERI05G23880, OMERI05G23900, OMERI05G24010,
OMERI05G24030, OMERI05G24050, OMERI05G24060, OMERI05G24070, OMERI05G24100, OMERI05G24110, OMERI05G24120, OMERI06G00010, OMERI06G00040, OMERI06G00150, OMERI06G00210, OMERI06G00260, OMERI06G00280, OMERI06G00320, OMERI06G00370, OMERI06G00450, OMERI06G00480, OMERI06G00520, OMERI06G00530, OMERI06G00540, OMERI06G00580, OMERI06G00600, OMERI06G00640, OMERI06G00830, OMERI06G00850,
OMERI06G00870, OMERI06G00950, OMERI06G00970, OMERI06G01020, OMERI06G01050, OMERI06G01110, OMERI06G01120, OMERI06G01140, OMERI06G01170, OMERI06G01200, OMERI06G01270, OMERI06G01300, OMERI06G01320, OMERI06G01330, OMERI06G01360, OMERI06G01380, OMERI06G01420, OMERI06G01530, OMERI06G01540, OMERI06G01590, OMERI06G01610, OMERI06G01630, OMERI06G01640, OMERI06G01670, OMERI06G01700,
OMERI06G01710, OMERI06G01800, OMERI06G01830, OMERI06G01860, OMERI06G01880, OMERI06G01900, OMERI06G01930, OMERI06G01940, OMERI06G01950, OMERI06G01980, OMERI06G02050, OMERI06G02080, OMERI06G02140, OMERI06G02150, OMERI06G02160, OMERI06G02170, OMERI06G02180, OMERI06G02250, OMERI06G02270, OMERI06G02300, OMERI06G02310, OMERI06G02380, OMERI06G02400, OMERI06G02410, OMERI06G02420,
OMERI06G02440, OMERI06G02470, OMERI06G02480, OMERI06G02500, OMERI06G02510, OMERI06G02520, OMERI06G02570, OMERI06G02580, OMERI06G02590, OMERI06G02600, OMERI06G02620, OMERI06G02640, OMERI06G02700, OMERI06G02750, OMERI06G02770, OMERI06G02850, OMERI06G02900, OMERI06G02920, OMERI06G02930, OMERI06G02950, OMERI06G02970, OMERI06G02990, OMERI06G03080, OMERI06G03090, OMERI06G03100,
OMERI06G03110, OMERI06G03140, OMERI06G03200, OMERI06G03240, OMERI06G03250, OMERI06G03280, OMERI06G03320, OMERI06G03350, OMERI06G03390, OMERI06G03440, OMERI06G03480, OMERI06G03570, OMERI06G03590, OMERI06G03630, OMERI06G03650, OMERI06G03660, OMERI06G03680, OMERI06G03750, OMERI06G03760, OMERI06G03770, OMERI06G03780, OMERI06G03810, OMERI06G03820, OMERI06G03840, OMERI06G03850,
OMERI06G03870, OMERI06G03880, OMERI06G03940, OMERI06G03960, OMERI06G03970, OMERI06G04020, OMERI06G04050, OMERI06G04070, OMERI06G04080, OMERI06G04110, OMERI06G04130, OMERI06G04200, OMERI06G04210, OMERI06G04240, OMERI06G04260, OMERI06G04280, OMERI06G04300, OMERI06G04320, OMERI06G04330, OMERI06G04360, OMERI06G04400, OMERI06G04410, OMERI06G04480, OMERI06G04490, OMERI06G04520,
OMERI06G04550, OMERI06G04560, OMERI06G04590, OMERI06G04600, OMERI06G04630, OMERI06G04650, OMERI06G04660, OMERI06G04670, OMERI06G04680, OMERI06G04700, OMERI06G04710, OMERI06G04740, OMERI06G04770, OMERI06G04790, OMERI06G04810, OMERI06G04830, OMERI06G04870, OMERI06G04890, OMERI06G04970, OMERI06G04980, OMERI06G05030, OMERI06G05040, OMERI06G05050, OMERI06G05090, OMERI06G05120,
OMERI06G05130, OMERI06G05140, OMERI06G05150, OMERI06G05160, OMERI06G05170, OMERI06G05180, OMERI06G05190, OMERI06G05210, OMERI06G05250, OMERI06G05310, OMERI06G05360, OMERI06G05440, OMERI06G05510, OMERI06G05540, OMERI06G05550, OMERI06G05570, OMERI06G05580, OMERI06G05590, OMERI06G05600, OMERI06G05620, OMERI06G05640, OMERI06G05650, OMERI06G05700, OMERI06G05740, OMERI06G05780,
OMERI06G05810, OMERI06G05820, OMERI06G05850, OMERI06G05870, OMERI06G05890, OMERI06G05900, OMERI06G05960, OMERI06G05970, OMERI06G06050, OMERI06G06060, OMERI06G06070, OMERI06G06080, OMERI06G06090, OMERI06G06150, OMERI06G06220, OMERI06G06240, OMERI06G06300, OMERI06G06310, OMERI06G06340, OMERI06G06410, OMERI06G06440, OMERI06G06460, OMERI06G06500, OMERI06G06530, OMERI06G06550,
OMERI06G06570, OMERI06G06600, OMERI06G06610, OMERI06G06660, OMERI06G06670, OMERI06G06720, OMERI06G06730, OMERI06G06780, OMERI06G06810, OMERI06G06820, OMERI06G06830, OMERI06G06890, OMERI06G06900, OMERI06G06910, OMERI06G06920, OMERI06G06940, OMERI06G06970, OMERI06G07010, OMERI06G07030, OMERI06G07050, OMERI06G07060, OMERI06G07130, OMERI06G07200, OMERI06G07250, OMERI06G07270,
OMERI06G07280, OMERI06G07300, OMERI06G07320, OMERI06G07360, OMERI06G07380, OMERI06G07430, OMERI06G07440, OMERI06G07500, OMERI06G07520, OMERI06G07530, OMERI06G07560, OMERI06G07570, OMERI06G07600, OMERI06G07710, OMERI06G07720, OMERI06G07730, OMERI06G07750, OMERI06G07780, OMERI06G07810, OMERI06G07840, OMERI06G07850, OMERI06G07890, OMERI06G07920, OMERI06G07930, OMERI06G07960,
OMERI06G08000, OMERI06G08060, OMERI06G08070, OMERI06G08090, OMERI06G08100, OMERI06G08110, OMERI06G08130, OMERI06G08140, OMERI06G08150, OMERI06G08160, OMERI06G08230, OMERI06G08250, OMERI06G08270, OMERI06G08280, OMERI06G08290, OMERI06G08340, OMERI06G08410, OMERI06G08430, OMERI06G08440, OMERI06G08450, OMERI06G08460, OMERI06G08490, OMERI06G08650, OMERI06G08660, OMERI06G08680,
OMERI06G08770, OMERI06G08780, OMERI06G08840, OMERI06G08880, OMERI06G08900, OMERI06G09010, OMERI06G09020, OMERI06G09090, OMERI06G09150, OMERI06G09160, OMERI06G09220, OMERI06G09340, OMERI06G09350, OMERI06G09370, OMERI06G09380, OMERI06G09410, OMERI06G09430, OMERI06G09480, OMERI06G09500, OMERI06G09520, OMERI06G09560, OMERI06G09570, OMERI06G09580, OMERI06G09590, OMERI06G09610,
OMERI06G09670, OMERI06G09680, OMERI06G09720, OMERI06G09730, OMERI06G09770, OMERI06G09850, OMERI06G09880, OMERI06G09920, OMERI06G10010, OMERI06G10020, OMERI06G10050, OMERI06G10080, OMERI06G10090, OMERI06G10190, OMERI06G10210, OMERI06G10220, OMERI06G10270, OMERI06G10280, OMERI06G10300, OMERI06G10310, OMERI06G10320, OMERI06G10330, OMERI06G10340, OMERI06G10390, OMERI06G10400,
OMERI06G10430, OMERI06G10440, OMERI06G10460, OMERI06G10490, OMERI06G10520, OMERI06G10580, OMERI06G10590, OMERI06G10600, OMERI06G10690, OMERI06G10700, OMERI06G10710, OMERI06G10750, OMERI06G10760, OMERI06G10780, OMERI06G10800, OMERI06G10830, OMERI06G10840, OMERI06G10860, OMERI06G10870, OMERI06G10910, OMERI06G10950, OMERI06G10970, OMERI06G10980, OMERI06G11010, OMERI06G11020,
OMERI06G11030, OMERI06G11060, OMERI06G11160, OMERI06G11190, OMERI06G11230, OMERI06G11260, OMERI06G11280, OMERI06G11310, OMERI06G11320, OMERI06G11330, OMERI06G11340, OMERI06G11360, OMERI06G11370, OMERI06G11430, OMERI06G11450, OMERI06G11470, OMERI06G11510, OMERI06G11540, OMERI06G11550, OMERI06G11630, OMERI06G11660, OMERI06G11730, OMERI06G11750, OMERI06G11760, OMERI06G11780,
OMERI06G11830, OMERI06G11840, OMERI06G11850, OMERI06G11860, OMERI06G11880, OMERI06G11890, OMERI06G11920, OMERI06G11940, OMERI06G11960, OMERI06G11970, OMERI06G11980, OMERI06G12050, OMERI06G12060, OMERI06G12090, OMERI06G12180, OMERI06G12240, OMERI06G12260, OMERI06G12280, OMERI06G12310, OMERI06G12320, OMERI06G12370, OMERI06G12410, OMERI06G12450, OMERI06G12510, OMERI06G12520,
OMERI06G12530, OMERI06G12570, OMERI06G12600, OMERI06G12660, OMERI06G12680, OMERI06G12700, OMERI06G12710, OMERI06G12720, OMERI06G12730, OMERI06G12750, OMERI06G12760, OMERI06G12770, OMERI06G12810, OMERI06G12830, OMERI06G12840, OMERI06G12870, OMERI06G12900, OMERI06G12910, OMERI06G12920, OMERI06G12930, OMERI06G12950, OMERI06G12960, OMERI06G12980, OMERI06G13010, OMERI06G13020,
OMERI06G13130, OMERI06G13150, OMERI06G13200, OMERI06G13250, OMERI06G13260, OMERI06G13330, OMERI06G13340, OMERI06G13370, OMERI06G13430, OMERI06G13470, OMERI06G13490, OMERI06G13510, OMERI06G13550, OMERI06G13600, OMERI06G13610, OMERI06G13640, OMERI06G13710, OMERI06G13730, OMERI06G13750, OMERI06G13770, OMERI06G13800, OMERI06G13810, OMERI06G13860, OMERI06G13880, OMERI06G13900,
OMERI06G14040, OMERI06G14060, OMERI06G14080, OMERI06G14120, OMERI06G14200, OMERI06G14210, OMERI06G14230, OMERI06G14260, OMERI06G14270, OMERI06G14310, OMERI06G14350, OMERI06G14470, OMERI06G14570, OMERI06G14690, OMERI06G14710, OMERI06G14750, OMERI06G14760, OMERI06G14810, OMERI06G14820, OMERI06G14880, OMERI06G14910, OMERI06G14920, OMERI06G14970, OMERI06G15010, OMERI06G15020,
OMERI06G15060, OMERI06G15080, OMERI06G15120, OMERI06G15130, OMERI06G15140, OMERI06G15160, OMERI06G15250, OMERI06G15290, OMERI06G15310, OMERI06G15330, OMERI06G15390, OMERI06G15430, OMERI06G15460, OMERI06G15480, OMERI06G15500, OMERI06G15520, OMERI06G15590, OMERI06G15630, OMERI06G15640, OMERI06G15700, OMERI06G15710, OMERI06G15760, OMERI06G15810, OMERI06G15840, OMERI06G15890,
OMERI06G15910, OMERI06G15930, OMERI06G15940, OMERI06G15980, OMERI06G16000, OMERI06G16010, OMERI06G16050, OMERI06G16100, OMERI06G16110, OMERI06G16130, OMERI06G16170, OMERI06G16180, OMERI06G16270, OMERI06G16280, OMERI06G16370, OMERI06G16380, OMERI06G16450, OMERI06G16470, OMERI06G16480, OMERI06G16640, OMERI06G16690, OMERI06G16710, OMERI06G16720, OMERI06G16740, OMERI06G16780,
OMERI06G16840, OMERI06G16870, OMERI06G16900, OMERI06G16920, OMERI06G16950, OMERI06G16960, OMERI06G16980, OMERI06G17010, OMERI06G17070, OMERI06G17080, OMERI06G17130, OMERI06G17140, OMERI06G17180, OMERI06G17250, OMERI06G17260, OMERI06G17270, OMERI06G17280, OMERI06G17320, OMERI06G17330, OMERI06G17380, OMERI06G17390, OMERI06G17430, OMERI06G17470, OMERI06G17650, OMERI06G17680,
OMERI06G17690, OMERI06G17700, OMERI06G17740, OMERI06G17780, OMERI06G17790, OMERI06G17840, OMERI06G17850, OMERI06G17900, OMERI06G17910, OMERI06G17920, OMERI06G17950, OMERI06G18040, OMERI06G18050, OMERI06G18080, OMERI06G18110, OMERI06G18120, OMERI06G18140, OMERI06G18150, OMERI06G18160, OMERI06G18180, OMERI06G18260, OMERI06G18310, OMERI06G18320, OMERI06G18360, OMERI06G18370,
OMERI06G18440, OMERI06G18470, OMERI06G18520, OMERI06G18540, OMERI06G18550, OMERI06G18560, OMERI06G18590, OMERI06G18600, OMERI06G18610, OMERI06G18620, OMERI06G18670, OMERI06G18730, OMERI06G18760, OMERI06G18770, OMERI06G18800, OMERI06G18850, OMERI06G18940, OMERI06G18960, OMERI06G18970, OMERI06G19000, OMERI06G19010, OMERI06G19020, OMERI06G19050, OMERI06G19060, OMERI06G19080,
OMERI06G19110, OMERI06G19140, OMERI06G19160, OMERI06G19230, OMERI06G19240, OMERI06G19260, OMERI06G19270, OMERI06G19280, OMERI06G19290, OMERI06G19300, OMERI06G19340, OMERI06G19360, OMERI06G19370, OMERI06G19390, OMERI06G19450, OMERI06G19470, OMERI06G19480, OMERI06G19560, OMERI06G19680, OMERI06G19730, OMERI06G19750, OMERI06G19780, OMERI06G19850, OMERI06G19970, OMERI06G20050,
OMERI06G20060, OMERI06G20100, OMERI06G20110, OMERI06G20150, OMERI06G20200, OMERI06G20220, OMERI06G20270, OMERI06G20280, OMERI06G20290, OMERI06G20340, OMERI06G20350, OMERI06G20360, OMERI06G20370, OMERI06G20390, OMERI06G20400, OMERI06G20410, OMERI06G20420, OMERI06G20430, OMERI06G20450, OMERI06G20480, OMERI06G20510, OMERI06G20530, OMERI06G20540, OMERI06G20560, OMERI06G20570,
OMERI06G20610, OMERI06G20630, OMERI06G20670, OMERI06G20690, OMERI06G20700, OMERI06G20750, OMERI06G20760, OMERI06G20770, OMERI06G20800, OMERI06G20840, OMERI06G20870, OMERI06G20900, OMERI06G20940, OMERI06G20950, OMERI06G20970, OMERI06G21020, OMERI06G21040, OMERI06G21050, OMERI06G21110, OMERI06G21160, OMERI06G21200, OMERI06G21230, OMERI06G21270, OMERI06G21300, OMERI06G21310,
OMERI06G21350, OMERI06G21390, OMERI06G21410, OMERI06G21430, OMERI06G21480, OMERI06G21490, OMERI06G21500, OMERI06G21580, OMERI06G21590, OMERI06G21610, OMERI06G21630, OMERI06G21700, OMERI06G21760, OMERI06G21770, OMERI06G21800, OMERI06G21810, OMERI06G21840, OMERI06G21880, OMERI06G21900, OMERI06G21940, OMERI06G21950, OMERI06G21960, OMERI06G21980, OMERI06G22000, OMERI06G22030,
OMERI06G22040, OMERI06G22050, OMERI06G22060, OMERI06G22070, OMERI06G22090, OMERI06G22100, OMERI06G22120, OMERI06G22150, OMERI06G22160, OMERI06G22200, OMERI06G22210, OMERI06G22220, OMERI06G22240, OMERI06G22250, OMERI06G22260, OMERI06G22340, OMERI06G22420, OMERI06G22480, OMERI06G22490, OMERI06G22500, OMERI06G22560, OMERI06G22590, OMERI06G22610, OMERI06G22620, OMERI06G22640,
OMERI06G22720, OMERI06G22730, OMERI06G22740, OMERI06G22760, OMERI06G22780, OMERI06G22810, OMERI06G22840, OMERI06G22860, OMERI06G22990, OMERI06G23020, OMERI06G23140, OMERI06G23150, OMERI06G23240, OMERI06G23260, OMERI06G23290, OMERI06G23300, OMERI06G23310, OMERI06G23320, OMERI06G23390, OMERI06G23400, OMERI06G23430, OMERI06G23480, OMERI06G23490, OMERI06G23500, OMERI06G23510,
OMERI06G23540, OMERI06G23560, OMERI06G23570, OMERI06G23590, OMERI06G23650, OMERI06G23700, OMERI06G23760, OMERI06G23790, OMERI06G23860, OMERI06G23920, OMERI06G23970, OMERI06G23980, OMERI06G24020, OMERI06G24060, OMERI06G24070, OMERI06G24080, OMERI06G24090, OMERI06G24100, OMERI06G24110, OMERI06G24150, OMERI06G24170, OMERI06G24270, OMERI06G24280, OMERI06G24320, OMERI06G24340,
OMERI06G24360, OMERI06G24390, OMERI06G24400, OMERI06G24470, OMERI06G24520, OMERI06G24580, OMERI06G24600, OMERI06G24610, OMERI06G24620, OMERI06G24680, OMERI06G24700, OMERI06G24750, OMERI06G24760, OMERI06G24770, OMERI06G24820, OMERI06G24830, OMERI06G24840, OMERI06G24860, OMERI06G24900, OMERI06G24910, OMERI06G24920, OMERI06G24950, OMERI06G24980, OMERI06G25020, OMERI06G25050,
OMERI06G25090, OMERI06G25120, OMERI06G25150, OMERI06G25160, OMERI06G25170, OMERI06G25250, OMERI06G25260, OMERI06G25330, OMERI06G25340, OMERI06G25350, OMERI06G25360, OMERI06G25380, OMERI06G25400, OMERI06G25410, OMERI06G25420, OMERI06G25450, OMERI06G25480, OMERI06G25490, OMERI06G25520, OMERI06G25620, OMERI06G25630, OMERI06G25680, OMERI06G25690, OMERI06G25710, OMERI06G25740,
OMERI06G25750, OMERI06G25770, OMERI06G25780, OMERI06G25900, OMERI06G25910, OMERI06G25920, OMERI06G25950, OMERI06G25960, OMERI06G25980, OMERI06G25990, OMERI06G26160, OMERI06G26180, OMERI06G26210, OMERI06G26220, OMERI06G26230, OMERI06G26240, OMERI06G26250, OMERI06G26260, OMERI06G26290, OMERI06G26310, OMERI06G26320, OMERI06G26340, OMERI06G26360, OMERI06G26370, OMERI06G26390,
OMERI06G26430, OMERI06G26450, OMERI06G26470, OMERI06G26500, OMERI06G26510, OMERI06G26530, OMERI06G26560, OMERI06G26590, OMERI06G26600, OMERI06G26630, OMERI06G26700, OMERI06G26730, OMERI06G26770, OMERI06G26780, OMERI06G26800, OMERI06G26830, OMERI06G26840, OMERI06G26860, OMERI06G26880, OMERI06G26910, OMERI06G26920, OMERI06G26950, OMERI06G27000, OMERI06G27010, OMERI06G27060,
OMERI06G27110, OMERI06G27150, OMERI06G27160, OMERI06G27170, OMERI06G27210, OMERI06G27220, OMERI06G27230, OMERI06G27280, OMERI06G27310, OMERI06G27380, OMERI06G27420, OMERI06G27450, OMERI06G27490, OMERI06G27510, OMERI06G27520, OMERI06G27570, OMERI06G27580, OMERI06G27630, OMERI06G27730, OMERI06G27740, OMERI06G27750, OMERI06G27780, OMERI06G27800, OMERI06G27870, OMERI06G27960,
OMERI06G27970, OMERI06G28020, OMERI06G28140, OMERI06G28150, OMERI06G28160, OMERI06G28170, OMERI06G28180, OMERI06G28210, OMERI06G28240, OMERI06G28250, OMERI06G28260, OMERI07G00010, OMERI07G00020, OMERI07G00040, OMERI07G00050, OMERI07G00060, OMERI07G00080, OMERI07G00110, OMERI07G00120, OMERI07G00130, OMERI07G00250, OMERI07G00270, OMERI07G00280, OMERI07G00300, OMERI07G00370,
OMERI07G00550, OMERI07G00660, OMERI07G00690, OMERI07G00740, OMERI07G00760, OMERI07G00770, OMERI07G00780, OMERI07G00820, OMERI07G00830, OMERI07G00840, OMERI07G00870, OMERI07G00880, OMERI07G00910, OMERI07G00920, OMERI07G00950, OMERI07G00960, OMERI07G01010, OMERI07G01030, OMERI07G01040, OMERI07G01050, OMERI07G01060, OMERI07G01070, OMERI07G01100, OMERI07G01120, OMERI07G01130,
OMERI07G01160, OMERI07G01230, OMERI07G01240, OMERI07G01330, OMERI07G01340, OMERI07G01350, OMERI07G01360, OMERI07G01370, OMERI07G01380, OMERI07G01390, OMERI07G01400, OMERI07G01420, OMERI07G01430, OMERI07G01450, OMERI07G01460, OMERI07G01480, OMERI07G01500, OMERI07G01510, OMERI07G01520, OMERI07G01540, OMERI07G01550, OMERI07G01680, OMERI07G01690, OMERI07G01720, OMERI07G01780,
OMERI07G01830, OMERI07G01840, OMERI07G01870, OMERI07G01880, OMERI07G01890, OMERI07G01910, OMERI07G01920, OMERI07G01950, OMERI07G01980, OMERI07G01990, OMERI07G02000, OMERI07G02010, OMERI07G02020, OMERI07G02050, OMERI07G02060, OMERI07G02110, OMERI07G02120, OMERI07G02140, OMERI07G02150, OMERI07G02180, OMERI07G02190, OMERI07G02210, OMERI07G02220, OMERI07G02230, OMERI07G02240,
OMERI07G02250, OMERI07G02260, OMERI07G02280, OMERI07G02310, OMERI07G02320, OMERI07G02350, OMERI07G02400, OMERI07G02440, OMERI07G02480, OMERI07G02510, OMERI07G02540, OMERI07G02580, OMERI07G02590, OMERI07G02600, OMERI07G02610, OMERI07G02650, OMERI07G02660, OMERI07G02670, OMERI07G02710, OMERI07G02730, OMERI07G02740, OMERI07G02810, OMERI07G02870, OMERI07G02910, OMERI07G02920,
OMERI07G02960, OMERI07G02980, OMERI07G02990, OMERI07G03010, OMERI07G03030, OMERI07G03060, OMERI07G03070, OMERI07G03090, OMERI07G03100, OMERI07G03110, OMERI07G03150, OMERI07G03170, OMERI07G03180, OMERI07G03190, OMERI07G03200, OMERI07G03210, OMERI07G03290, OMERI07G03340, OMERI07G03420, OMERI07G03440, OMERI07G03450, OMERI07G03470, OMERI07G03500, OMERI07G03510, OMERI07G03520,
OMERI07G03530, OMERI07G03570, OMERI07G03580, OMERI07G03630, OMERI07G03690, OMERI07G03710, OMERI07G03720, OMERI07G03760, OMERI07G03790, OMERI07G03800, OMERI07G03810, OMERI07G03830, OMERI07G03910, OMERI07G03920, OMERI07G03940, OMERI07G03990, OMERI07G04000, OMERI07G04010, OMERI07G04020, OMERI07G04040, OMERI07G04060, OMERI07G04070, OMERI07G04080, OMERI07G04090, OMERI07G04100,
OMERI07G04110, OMERI07G04130, OMERI07G04150, OMERI07G04180, OMERI07G04190, OMERI07G04210, OMERI07G04250, OMERI07G04270, OMERI07G04320, OMERI07G04340, OMERI07G04350, OMERI07G04390, OMERI07G04440, OMERI07G04490, OMERI07G04500, OMERI07G04510, OMERI07G04520, OMERI07G04540, OMERI07G04560, OMERI07G04580, OMERI07G04590, OMERI07G04670, OMERI07G04680, OMERI07G04710, OMERI07G04720,
OMERI07G04730, OMERI07G04770, OMERI07G04790, OMERI07G04840, OMERI07G04850, OMERI07G04860, OMERI07G04870, OMERI07G04890, OMERI07G04900, OMERI07G04910, OMERI07G04920, OMERI07G04950, OMERI07G04960, OMERI07G04970, OMERI07G04980, OMERI07G04990, OMERI07G05000, OMERI07G05010, OMERI07G05050, OMERI07G05060, OMERI07G05080, OMERI07G05100, OMERI07G05130, OMERI07G05170, OMERI07G05180,
OMERI07G05210, OMERI07G05220, OMERI07G05250, OMERI07G05280, OMERI07G05290, OMERI07G05300, OMERI07G05320, OMERI07G05330, OMERI07G05350, OMERI07G05360, OMERI07G05380, OMERI07G05400, OMERI07G05410, OMERI07G05420, OMERI07G05480, OMERI07G05530, OMERI07G05620, OMERI07G05630, OMERI07G05650, OMERI07G05670, OMERI07G05690, OMERI07G05710, OMERI07G05730, OMERI07G05790, OMERI07G05860,
OMERI07G05890, OMERI07G05920, OMERI07G05930, OMERI07G05940, OMERI07G05950, OMERI07G05980, OMERI07G06010, OMERI07G06050, OMERI07G06070, OMERI07G06100, OMERI07G06110, OMERI07G06120, OMERI07G06130, OMERI07G06170, OMERI07G06200, OMERI07G06210, OMERI07G06220, OMERI07G06240, OMERI07G06290, OMERI07G06340, OMERI07G06360, OMERI07G06380, OMERI07G06390, OMERI07G06440, OMERI07G06450,
OMERI07G06540, OMERI07G06550, OMERI07G06560, OMERI07G06630, OMERI07G06650, OMERI07G06670, OMERI07G06680, OMERI07G06690, OMERI07G06700, OMERI07G06720, OMERI07G06740, OMERI07G06750, OMERI07G06760, OMERI07G06770, OMERI07G06780, OMERI07G06800, OMERI07G06810, OMERI07G06830, OMERI07G06860, OMERI07G06870, OMERI07G06880, OMERI07G06890, OMERI07G06900, OMERI07G06910, OMERI07G06930,
OMERI07G06940, OMERI07G06970, OMERI07G07000, OMERI07G07050, OMERI07G07060, OMERI07G07090, OMERI07G07110, OMERI07G07120, OMERI07G07140, OMERI07G07180, OMERI07G07220, OMERI07G07250, OMERI07G07280, OMERI07G07310, OMERI07G07330, OMERI07G07340, OMERI07G07360, OMERI07G07420, OMERI07G07440, OMERI07G07450, OMERI07G07460, OMERI07G07470, OMERI07G07540, OMERI07G07560, OMERI07G07600,
OMERI07G07640, OMERI07G07670, OMERI07G07680, OMERI07G07700, OMERI07G07710, OMERI07G07720, OMERI07G07730, OMERI07G07740, OMERI07G07770, OMERI07G07780, OMERI07G07790, OMERI07G07800, OMERI07G07810, OMERI07G07850, OMERI07G07870, OMERI07G07910, OMERI07G07930, OMERI07G07950, OMERI07G07990, OMERI07G08080, OMERI07G08090, OMERI07G08110, OMERI07G08160, OMERI07G08220, OMERI07G08240
